tetrahydrofolate biosynthesis II

Organism: Prunus persica
Source: PpersicaCyc enzyme list, placed on PMN pathways by enzyme name (computationally predicted pathway/genome database)

Steps:
1. GTP + H2O => H+ + formate + 7,8-dihydroneopterin 3'-triphosphate (EC 3.5.4.16; GTP-CYCLOHYDRO-I-RXN)
   enzyme: GTP cyclohydrolase I, encoded by Prupe.8G196500
2. 7,8-dihydroneopterin 3'-triphosphate + H2O => H+ + 7,8-dihydroneopterin 3'-phosphate + diphosphate (EC 3.6.1.67; H2NEOPTERINP3PYROPHOSPHOHYDRO-RXN)
   enzyme: dihydroneopterin triphosphate diphosphatase, encoded by Prupe.1G302800
3. 7,8-dihydroneopterin 3'-phosphate + H2O => D-erythro-7,8-dihydroneopterin + phosphate (EC 3.6.1; DIHYDRONEOPTERIN-MONO-P-DEPHOS-RXN)
   no enzyme is linked to this step in the database
4. D-erythro-7,8-dihydroneopterin => glycolaldehyde + 6-(hydroxymethyl)-7,8-dihydropterin (EC 4.1.2.25; H2NEOPTERINALDOL-RXN)
   enzyme: dihydroneopterin aldolase, encoded by Prupe.7G091600
5. 6-(hydroxymethyl)-7,8-dihydropterin + ATP => H+ + (7,8-dihydropterin-6-yl)methyl diphosphate + AMP (EC 2.7.6.3; H2PTERIDINEPYROPHOSPHOKIN-RXN)
   enzyme: 2-amino-4-hydroxy-6-hydroxymethyldihydropteridine diphosphokinase, encoded by Prupe.1G566200
6. chorismate + L-glutamine => 4-amino-4-deoxychorismate + L-glutamate (EC 2.6.1.85; PABASYN-RXN)
   enzyme: 4-amino-4-deoxychorismate synthase, encoded by Prupe.2G214500
7. 4-amino-4-deoxychorismate => H+ + 4-aminobenzoate + pyruvate (EC 4.1.3.38; ADCLY-RXN)
   enzyme: aminodeoxychorismate lyase, encoded by Prupe.2G219400, Prupe.2G216400, Prupe.1G451400, Prupe.4G174300
8. (7,8-dihydropterin-6-yl)methyl diphosphate + 4-aminobenzoate => 7,8-dihydropteroate + diphosphate (EC 2.5.1.15; H2PTEROATESYNTH-RXN)
   enzyme: dihydropteroate synthase, encoded by Prupe.1G566200
   follows step 5
9. L-glutamate + 7,8-dihydropteroate + ATP => H+ + 7,8-dihydrofolate monoglutamate + phosphate + ADP (EC 6.3.2.12; DIHYDROFOLATESYNTH-RXN)
   enzyme: dihydrofolate synthetase, encoded by Prupe.2G307100
10. a 7,8-dihydrofolate + NADPH + H+ => a tetrahydrofolate + NADP+ (EC 1.5.1.3; DIHYDROFOLATEREDUCT-RXN)
   enzyme: dihydrofolate reductase, encoded by Prupe.7G024500, Prupe.8G092500, Prupe.1G526700
11. a tetrahydrofolate + L-glutamate + ATP => a tetrahydrofolate + ADP + phosphate (EC 6.3.2.17; FOLYLPOLYGLUTAMATESYNTH-RXN)
   enzyme: folylpoly-alpha-glutamate synthetase, encoded by Prupe.2G241100, Prupe.7G049800
12. 5,6,7,8-tetrahydrofolate + L-glutamate + ATP => 2 H+ + THF-L-glutamate + ADP + phosphate (EC 6.3.2.17; RXN-6102)
   enzyme: Tetrahydrofolate synthase, encoded by Prupe.2G241100, Prupe.7G049800
   follows step 10
13. UDP-α-D-glucose + 4-aminobenzoate => p-aminobenzoate-β-D-glucopyranosyl ester + UDP (RXN-6142)
   no enzyme is linked to this step in the database
   follows step 7
14. a 5,10-methenyltetrahydrofolate + H2O <=> an N10-formyltetrahydrofolate + H+ (EC 3.5.4.9; METHENYLTHFCYCLOHYDRO-RXN)
   enzyme: methenyltetrahydrofolate cyclohydrolase, encoded by Prupe.6G300800, Prupe.6G126200, Prupe.2G162600, Prupe.8G257500, Prupe.1G144700
15. an N10-formyltetrahydrofolate + ADP + phosphate <=> a tetrahydrofolate + ATP + formate (EC 6.3.4.3; FORMATETHFLIG-RXN)
   enzyme: formate:tetrahydropteroylpolyglutamate ligase, encoded by Prupe.6G013000

Genes (21): Prupe.8G196500, Prupe.1G302800, Prupe.7G091600, Prupe.1G566200, Prupe.2G214500, Prupe.2G219400, Prupe.2G216400, Prupe.1G451400, Prupe.4G174300, Prupe.2G307100, Prupe.7G024500, Prupe.8G092500, Prupe.1G526700, Prupe.2G241100, Prupe.7G049800, Prupe.6G300800, Prupe.6G126200, Prupe.2G162600, Prupe.8G257500, Prupe.1G144700, Prupe.6G013000

Identifier: PWY-3742
Pathway class: Folate Biosynthesis
Evidence in the reference record: computational

Summary (from the reference record of this pathway):
General information: Tetrahydrofolate (vitamin B9) and its derivatives, commonly termed folates, are vital cofactors for enzymes mediating one-carbon-transfer reactions [PMID 9190084] [PMID 10785666]. Folates are involved in a wide range of key metabolic functions including the biosynthesis of methionine, purines, thymidylate and panthotenate. In plants folates are also involved in photorespiration, amino acid metabolism and chloroplastic protein biosynthesis [PMID 11960743] [PMID 12644692]. The fluxes through C1 pathways mediated by folates are especially high for methylated compounds such as the secondary metabolites lignin, alkaloids and betaines and for primary metabolites such as choline, pectine and chlorophyll [PMID 11337394]. Although the biosynthetic steps in microbial folate biosynthesis essentially mirror the plant variant several differences are noteworthy. In contrast to the bacteria pathway (superpathway of tetrahydrofolate biosynthesis and salvage) which predominantly takes place in the cytosol, the plant variant of tetrahydrofolate biosynthesis is split between three subcellular compartments [PMID 11960743]. Several plant enzymes involved in the tetrahydrofolate biosynthesis differ from their microbial counterparts with regard to functionality, regulation and composition [PMID 9190084] [PMID 14745019] [PMID 15500462]. Plants prefer the polyglutamylated forms of folates (compare folate polyglutamylation, folate polyglutamylation II) since the turnover rate of those compounds is markedly increased [PMID 9190084] and meets the high demands for folates as observed in plants [PMID 11960743]. In addition the conjugated forms of folate facilitate the retention of the vitamin within the cell and its subcellular compartments [PMID 1916088]. Bacteria, fungi, and plants synthesize folates de novo, but humans are unable to synthesize folate and need a dietary supply. Lack of folate is the most serious vitamin deficiency decease for humans and results in reduced DNA synthesis and cell division rate. Folates are, to a varying degree, all unstable, due to the oxidative cleavage into pteridine and pPABA glutamate moieties which is additionally promoted by light. The high demand for folate in fundamental metabolic processes and their chemical susceptibility to oxygen and light may be part of the difficulties to prevent folate deficiency even in highly developed countries and has aroused intensive research to genetically engineer the folate biosynthetic pathway. Special information: Folates are tripartite molecules and are made up of pterin, p-aminobenzoate (pABA) and glutamate moieties. In plants the pterin moiety is formed from GTP in the cytosol, which couples to pABA (synthesized in plastids) in mitochondria followed by subsequent glutamylation and reduction steps which may take place in cytosol, mitochondria and plastids [PMID 11960743] [PMID 11752472]. The one-carbon units are either attached to the N-5 of the pterin moiety, to the N-10 of the pAPA moiety or are brigded in between those two (e.g. 5,10-methenyl or methylene-THF). Increased efforts in research to unravel the plant folate biosynthesis have recently resulted in the cloning of the missing plant enzymes - aminodeoxychorismate synthase (ADCS) [PMID 14745019], aminodeoxychorismate lyase (ADC lyase) [PMID 15500462] and dihydroneopterin aldolase (DHN aldolase) [PMID 15107504] [PMID 15165863]completing the enzymatic steps in folate biosynthesis. In the pABA branch a reaction unique to plants has been identified, which reversibly converts pABA to its glucose ester by a cytosolic glucosyltransferase. It has been shown that most of the pAPA in plants exists as glucose ester. Although the physiological function of this reaction remains to be elucidated the glucose ester was proposed to be involved in storage and transportation processes of pAPA [PMID 12668665]. The complete set of folate enzymes is only present in mitochondria. However, the recent discovery that folylpolyglutamate synthases are present in cytosol, mitochondria and plastids with each of them encoded by a different gene in Arabidopsis thaliana [PMID 11752472] points to the fact that at least parts of the pathway can be carried out independently in those compartments. Interestingly, the enzyme hydrolyzing the polyglutamylated folates (γ-glutamyl hydrolase) has been found to be an extracellular enzyme in plants [PMID 8912628]. Consequently, the transport and exact conversion of folates and their derivatives within the different cell compartments and their regulation pattern remains to be clarified before successfully attempting the endeavor to genetically engineer this pathway.
